Organism: Punica granatum
Source: MapMan bin assignment (PLAZA 5.0)

Genes assigned to this bin (1):
- PGR142G3566

MapMan bin: Nucleotide metabolism > purines > ribonucleotide (RN) anabolism > glycinamide RN synthetase (GARS)
Identifier: 6.1.1.2
Parent bin: Nucleotide metabolism > purines > ribonucleotide (RN) anabolism
